Vitamin B6 metabolism in Lactobacillus fermentum 28 3 CHN
Subsystem of AGORA2 Lactobacillus fermentum 28 3 CHN, a genome-scale metabolic model of Lactobacillus fermentum 28 3 CHN, version 2.01. It holds 12 reactions and 13 genes.
Reactions are grouped by the subsystem they have in other AGORA2 strains.

1. Erythrose 4-phosphate dehydrogenase, EC 1.2.1.72
   D-Erythrose 4-phosphate + H2O + NAD+ ⇌ 4-Phospho-D-erythronate + 2 H+ + NADH  (cytoplasm)
   Genes: 575599.3.1154.peg
   MetaNetX MNXR1822

2. Erythronate 4-phosphate (4per) dehydrogenase, EC 1.1.1.290
   4-Phospho-D-erythronate + NAD+ ⇌ H+ + NADH + 2-Oxo-3-hydroxy-4-phosphobutanoate  (cytoplasm)
   Genes: 575599.3.232_4.peg or 575599.3.26_4.peg or 575599.3.620_4.peg
   MetaNetX MNXR4160

3. O-Phospho-4-hydroxy-L-threonine:2-oxoglutarate aminotransferase, EC 2.6.1.52
   L-glutamate + 2-Oxo-3-hydroxy-4-phosphobutanoate ⇌ 2-Oxoglutarate + O-Phospho-4-hydroxy-L-threonine  (cytoplasm)
   Genes: 575599.3.27.peg
   MetaNetX MNXR32039

4. 4-Hydroxy-L-threonine synthase, EC 4.2.3.1
   H2O + O-Phospho-4-hydroxy-L-threonine → 4-Hydroxy-L-threonine + phosphate  (cytoplasm)
   Genes: HMPREF0513_RS05250 or WP_004563198.1
   MetaNetX MNXR239

5. NAD-dependent threonine 4-phosphate dehydrogenase, EC 1.1.1.262
   NAD+ + O-Phospho-4-hydroxy-L-threonine ⇌ 2-Amino-3-oxo-4-phosphonooxybutyrate + H+ + NADH  (cytoplasm)
   MetaNetX MNXR85368

6. 4-hydroxythreonine-4-phosphate dehydrogenase, EC 1.1.1.262
   2-Amino-3-oxo-4-phosphonooxybutyrate + H+ → 3-Amino-2-oxopropyl phosphate + CO2  (cytoplasm)
   MetaNetX MNXR85587

7. pyridoxine 5-phosphate synthase, EC 2.6.99.2
   3-Amino-2-oxopropyl phosphate + 1-deoxy-D-xylulose 5-phosphate → 2 H2O + H+ + Pyridoxine 5-phosphate + phosphate  (cytoplasm)
   MetaNetX MNXR8716

8. pyridoxine 5-phosphate oxidase (anaerboic, EC 1.4.3.5
   NAD+ + Pyridoxine 5-phosphate → H+ + NADH + Pyridoxal 5-phosphate  (cytoplasm)

9. Pyridoxamine Kinase, EC 2.7.1.35
   ATP + Pyridoxamine → ADP + H+ + Pyridoxamine 5-phosphate  (cytoplasm)
   Genes: FA028_RS06445 [WP_003683053.1] or HMPREF0513_RS00425 or HMPREF0513_RS05260 or thrB [WP_003683341.1]
   Rhea 25107; KEGG R02493; MetaNetX MNXR103357

10. Pyridoxamine 5-Phosphate Oxidase, EC 1.4.3.5
   H2O + O2 + Pyridoxamine 5-phosphate → Hydrogen peroxide + Ammonium + Pyridoxal 5-phosphate  (cytoplasm)
   Genes: HMPREF0513_RS07265
   MetaNetX MNXR84084

11. Pyridoxal Kinase, EC 2.7.1.35
   ATP + Pyridoxal → ADP + H+ + Pyridoxal 5-phosphate  (cytoplasm)
   Genes: 575599.3.184_11.peg
   Rhea 10227; KEGG R00174; MetaNetX MNXR103361

12. Pyridoxine Kinase, EC 2.7.1.35
   ATP + Pyridoxine → ADP + H+ + Pyridoxine 5-phosphate  (cytoplasm)
   Genes: HMPREF0513_RS00425 or FA028_RS06445 [WP_003683053.1] or HMPREF0513_RS05260 or thrB [WP_003683341.1]
   Rhea 25111; KEGG R01909; MetaNetX MNXR103362

Genes: HMPREF0513_RS05250, WP_004563198.1, 575599.3.1154.peg, 575599.3.27.peg, 575599.3.232_4.peg, 575599.3.26_4.peg, 575599.3.620_4.peg, HMPREF0513_RS07265, FA028_RS06445, HMPREF0513_RS00425, HMPREF0513_RS05260, thrB, 575599.3.184_11.peg